Organism: Trichogramma brassicae. Proteins placed by automatic annotation (unreviewed entries).

Sub-pathway: dimethylallyl diphosphate from isopentenyl diphosphate
Step 1 of 1: isopentenyl-diphosphate Delta-isomerase (EC 5.3.3.2). Genes: TBRA_LOCUS4807 (A0A6H5IB44)
  isopentenyl diphosphate = dimethylallyl diphosphate [RHEA:23284]

Pathway: dimethylallyl diphosphate biosynthesis (isoprenoid biosynthesis) in Trichogramma brassicae.
